EMBL GEMs Thermocrispum agreste DSM 44070: Glycolysis / Gluconeogenesis
Organism: Thermocrispum agreste DSM 44070
18 reactions and 27 genes.
The model file names no subsystems; reactions are grouped by the subsystem or pathway that their identifiers have in BiGG, VMH, KEGG or MetaCyc, so a group may be only a fragment of its pathway.

1. Alcohol dehydrogenase (ethanol, NADP), EC 1.1.1.1, 1.1.1.184, 1.1.1.2
   Ethanol + NADP+ ⇌ Acetaldehyde + H+ + NADPH  (cytosol)
   Genes: WP_028847231.1

2. Enolase, EC 4.2.1.11
   D-Glycerate 2-phosphate ⇌ H2O + Phosphoenolpyruvate  (cytosol)
   Genes: WP_028847598.1

3. Pyruvate kinase, EC 2.7.1.40
   ADP + H+ + Phosphoenolpyruvate → ATP + Pyruvate  (cytosol)
   Genes: WP_028846526.1

4. L-lactate dehydrogenase, EC 1.1.1.27
   L-Lactate + NAD+ ⇌ H+ + NADH + Pyruvate  (cytosol)
   Genes: WP_028848391.1

5. Pyruvate dehydrogenase, EC 2.3.1.12
   CoA + NAD+ + Pyruvate → Acetyl-CoA + CO2 + NADH  (cytosol)
   Genes: WP_028848055.1 and WP_028848073.1 and WP_028848376.1

6. Glucose 6 phosphate isomerase, EC 5.3.1.9
   Beta D glucose 6 phosphate ⇌ D-Fructose 6-phosphate  (cytosol)
   Genes: WP_028846134.1

7. Phosphofructokinase, EC 2.7.1.11
   ATP + D-Fructose 6-phosphate → ADP + D-Fructose 1,6-bisphosphate + H+  (cytosol)
   Genes: WP_028846835.1 or (WP_028846554.1 and WP_028848178.1)

8. Fructose-bisphosphate aldolase, EC 4.1.2.13
   D-Fructose 1,6-bisphosphate ⇌ Dihydroxyacetone phosphate + Glyceraldehyde 3-phosphate  (cytosol)
   Genes: WP_028846555.1 or WP_028847009.1

9. Triose-phosphate isomerase, EC 5.3.1.1
   Dihydroxyacetone phosphate ⇌ Glyceraldehyde 3-phosphate  (cytosol)
   Genes: WP_028846140.1

10. Glyceraldehyde-3-phosphate dehydrogenase, EC 1.2.1.59
   Glyceraldehyde 3-phosphate + NAD+ + Phosphate ⇌ 3-Phospho-D-glyceroyl phosphate + H+ + NADH  (cytosol)
   Genes: WP_028846142.1

11. Phosphoglycerate kinase, EC 2.7.2.3
   3-Phospho-D-glycerate + ATP ⇌ 3-Phospho-D-glyceroyl phosphate + ADP  (cytosol)
   Genes: WP_028846141.1

12. Fructose-bisphosphatase, EC 3.1.3.11
   D-Fructose 1,6-bisphosphate + H2O → D-Fructose 6-phosphate + Phosphate  (cytosol)
   Genes: WP_028847643.1 or WP_028848876.1

13. Glucose-6-phosphate isomerase, EC 5.3.1.9
   D-Glucose 6-phosphate ⇌ D-Fructose 6-phosphate  (cytosol)
   Genes: WP_028846134.1

14. Glycine-cleavage complex, EC 1.8.1.4
   NAD+ + Dihydrolipolprotein → H+ + NADH + Lipoylprotein  (cytosol)

15. Glycogen phosphorylase
   Glycogen + Phosphate → D-Glucose 1-phosphate  (cytosol)
   Genes: WP_028846674.1

16. Hexokinase (D-glucose:ATP), EC 2.7.1.2
   ATP + D-Glucose → ADP + D-Glucose 6-phosphate + H+  (cytosol)
   Genes: WP_028846751.1 or WP_038045377.1 or WP_084609039.1

17. PEPCK re, EC 4.1.1.32
   GTP + Oxaloacetate → CO2 + GDP + Phosphoenolpyruvate  (cytosol)
   Genes: WP_028847050.1

18. Phosphoglycerate mutase, EC 5.4.2.12
   D-Glycerate 2-phosphate ⇌ 3-Phospho-D-glycerate  (cytosol)
   Genes: WP_028846947.1 or WP_028848958.1 or WP_038044397.1 or WP_084609105.1